Selenocysteinyl-tRNA(Sec) biosynthesis in Lactiplantibacillus xiangfangensis

Class: Aminoacyl-tRNA biosynthesis. Proteins placed by automatic annotation (unreviewed entries).

Sub-pathway: L-seryl-tRNA(Sec) from L-serine and tRNA(Sec)
Step 1 of 1: serine--tRNA ligase (EC 6.1.1.11). Genes: serS (IV64_GL002388, A0A0R2MCZ6)
  tRNA(Ser) + L-serine + ATP = L-seryl-tRNA(Ser) + AMP + diphosphate + H(+) [RHEA:12292]
  tRNA(Sec) + L-serine + ATP = L-seryl-tRNA(Sec) + AMP + diphosphate + H(+) [RHEA:42580]
Step 1 of 1: serine--tRNA ligase (EC 6.1.1.11). Genes: serS (IV64_GL002735, A0A0R2MBA0)
  tRNA(Sec) + L-serine + ATP = L-seryl-tRNA(Sec) + AMP + diphosphate + H(+) [RHEA:42580]
  tRNA(Ser) + L-serine + ATP = L-seryl-tRNA(Ser) + AMP + diphosphate + H(+) [RHEA:12292]
